Acetyl-CoA biosynthesis in Aminobacter aganoensis

Class: Metabolic intermediate biosynthesis. Proteins placed by automatic annotation (unreviewed entries).

Sub-pathway: acetyl-CoA from acetate
Step 1 of 2: acetate kinase (EC 2.7.2.1). Genes: ackA (GGR00_003603, A0A7X0KM79), ackA (GGR00_005317, A0A7X0KNV0)
  acetate + ATP = acetyl phosphate + ADP [RHEA:11352]
